# Protein modification > phosphorylation > TKL protein kinase superfamily > receptor-like protein kinase (RLCK-XI)

Organism: Petunia axillaris
Source: MapMan bin assignment (PLAZA 5.0)

Genes assigned to this bin (3):
- Peaxi162Scf00192g00719
- Peaxi162Scf00553g00521
- Peaxi162Scf00988g00033

Identifier: 18.4.1.41
Parent bin: Protein modification > phosphorylation > TKL protein kinase superfamily
